Pathway: Autophagy - animal - Halichoeres trimaculatus (threespot wrasse)
KEGG pathway htc04140
Organism: Halichoeres trimaculatus (threespot wrasse) (Eukaryotes > Animals > Fishes > other Teleostei)
Projected from a reference pathway through KEGG orthologs, so not all of it need apply to this organism.
Only part of this genome's gene assignments is listed here.
Class: Cellular Processes > Transport and catabolism

Interactions and regulation (reference wiring, genes placed by orthology)
Key: -> activation, -| inhibition, => induced expression, =| repressed expression, --- binding, -+- dissociation, ..> indirect effect, -/- lost interaction, ... state change.
the complex of igf1rb/igf1ra + ins/insb -> irs2b/irs4b/141785915 [IRS2]
the complex of igf1rb/igf1ra + ins/insb -> kras group (kras, mrasa, rras2, rras, 141796286 [HRAS], 141809809 [KRAS]) (indirect effect)
irs2b/irs4b/141785915 [IRS2] -> pik3ca group (pik3ca, pik3cb, pik3cd, pik3r3b, pik3r2, pik3r1, 141804119 [PIK3CA_B_D], 141811081 [PIK3CA_B_D], 141788575 [PIK3R1_2_3], 141789959 [PIK3R1_2_3], 141804376 [PIK3R1_2_3])
pik3ca group -> Phosphatidylinositol-3,4,5-trisphosphate (phosphorylation)
Phosphatidylinositol-3,4,5-trisphosphate -> pdpk1b
pdpk1b -> akt3a group (akt3a, akt2, akt1, akt3b, 141791569 [AKT]) (phosphorylation)
akt3a group -| the complex of tsc2 + tsc1a/tsc1b (phosphorylation)
the complex of tsc2 + tsc1a/tsc1b -| rhebl1/rheb
rhebl1/rheb -> the complex of rptor + deptor/141795621 [DEPTOR] + mtor + akt1s1 + mlst8
the complex of rptor + deptor/141795621 [DEPTOR] + mtor + akt1s1 + mlst8 -> igbp1; rps6kb1a/rps6kb1b/141804788 [RPS6KB]
the complex of rptor + deptor/141795621 [DEPTOR] + mtor + akt1s1 + mlst8 -| ulk1a/ulk1b/ulk2; atg13 (phosphorylation)
rps6kb1a/rps6kb1b/141804788 [RPS6KB] -| irs2b/irs4b/141785915 [IRS2] (indirect effect)
atg13 -> atg9b/atg9a; atg14; vmp1/141791833 [VMP1]
atg13 --- rb1cc1; atg101
rb1cc1 -> atg16l1/atg16l2
vmp1/141791833 [VMP1] -> becn1
becn1 -> nrbf2b; pik3c3
nrbf2b -> pik3c3
pik3c3 -> 1-Phosphatidyl-D-myo-inositol (phosphorylation)
atg14 -> nrbf2b
atg14 --- becn1
ulk1a/ulk1b/ulk2 -> atg2a/atg2b; rb1cc1; atg13; becn1; smcr8a/smcr8b (phosphorylation)
ulk1a/ulk1b/ulk2 -> atg14
ulk1a/ulk1b/ulk2 --- atg101
atg2a/atg2b --- wdr45b/wdr45/141809153 [WIPI1_2]
wdr45b/wdr45/141809153 [WIPI1_2] -> atg16l1/atg16l2
kras group -> pdpk1b (indirect effect)
kras group -> raf1a
raf1a -> map2k1/map2k2a/map2k2b (phosphorylation)
map2k1/map2k2a/map2k2b -> mapk1/mapk3 (phosphorylation)
mapk1/mapk3 -> the complex of tsc2 + tsc1a/tsc1b (phosphorylation)
ptenb/141795199 [PTEN] -| Phosphatidylinositol-3,4,5-trisphosphate (dephosphorylation)
deptor/141795621 [DEPTOR] -| mtor
the complex of tbk1 + tank -> smcr8a/smcr8b (phosphorylation)
the complex of c9orf72 + wdr41 + smcr8a/smcr8b -> rab42a/rab39bb/141791991 [RAB39B]
rab42a/rab39bb/141791991 [RAB39B] --- GDP
rab42a/rab39bb/141791991 [RAB39B] --- GTP
rab42a/rab39bb/141791991 [RAB39B] -> sqstm1
rab1aa/rab1ba/141795081 [RAB1A] -> c9orf72
c9orf72 --- ulk1a/ulk1b/ulk2; atg13; rb1cc1
epas1a/hif1al/hif1aa -> ddit4/141795384 [DDIT4]; bnip4/141805575 [BNIP3] (indirect effect)
bnip4/141805575 [BNIP3] -| rhebl1/rheb; the complex of bcl2b/141807643 [BCL2] + bcl2l1/141795608 [BCL2L1]
the complex of bcl2b/141807643 [BCL2] + bcl2l1/141795608 [BCL2L1] -| becn1
ddit4/141795384 [DDIT4] -> the complex of tsc2 + tsc1a/tsc1b
prkcda/prkcdb -> mapk8b group (mapk8b, mapk9, mapk8a, mapk10)
mapk8b group -| the complex of bcl2b/141807643 [BCL2] + bcl2l1/141795608 [BCL2L1] (phosphorylation)
the complex of rraga + rragca/rragcb/rragd -> the complex of rptor + deptor/141795621 [DEPTOR] + mtor + akt1s1 + mlst8
mlst8 --- mtor
stk11 -> prkaa2/prkaa1 (phosphorylation)
prkaa2/prkaa1 -> the complex of tsc2 + tsc1a/tsc1b (phosphorylation)
prkaa2/prkaa1 -| rptor (phosphorylation)
rptor --- mtor
camkk2 -> prkaa2/prkaa1 (phosphorylation)
map3k7/141806368 [MAP3K7] -> prkaa2/prkaa1 (phosphorylation)
prkacba group (prkacba, prkacbb, prkacab, prkacaa) -| prkaa2/prkaa1; ulk1a/ulk1b/ulk2; atg13; map1lc3cl group (map1lc3cl, map1lc3a, map1lc3b, map1lc3c, 141788357 [GABARAP]) (phosphorylation)
prkacba group -> akt1s1 (phosphorylation)
akt1s1 -| mtor; rptor
itpr1b/141792534 [ITPR1] -| becn1
traf6 -> ulk1a/ulk1b/ulk2 (ubiquitination)
tp53inp2b -> vmp1/141791833 [VMP1]; map1lc3cl group
stx17 -> atg14
supt20h -> atg9b/atg9a
sh3glb1a/141806212 [SH3GLB1] -> uvrag; atg9b/atg9a
uvrag -| atg14 (indirect effect)
uvrag -> rubcn; becn1
rubcn -| pik3c3 (indirect effect)
ern2/ern1 -> mapk8b group (indirect effect)
eif2ak3 -> eif2s1b (phosphorylation)
eif2ak4 -> eif2s1b (phosphorylation)
dapk2a group (dapk2a, dapk1, dapk2b, dapk3, 141803378 [DAPK]) -> becn1 (phosphorylation)
badb -| the complex of bcl2b/141807643 [BCL2] + bcl2l1/141795608 [BCL2L1]
hmgb1a/hmgb1b -> becn1
pik3r4 -> pik3c3
mtmr3/mtmr4 -| 1-Phosphatidyl-1D-myo-inositol 3-phosphate (dephosphorylation)
1-Phosphatidyl-1D-myo-inositol 3-phosphate -> wdr45b/wdr45/141809153 [WIPI1_2]; zfyve1/141798293 [ZFYVE1]/141806717 [ZFYVE1]
mtmr14 -| 1-Phosphatidyl-1D-myo-inositol 3-phosphate (dephosphorylation)
atg7 -> atg12; map1lc3cl group
atg12 --- atg5
atg10 -> atg12
atg16l1/atg16l2 --- the complex of atg5 + atg12
141808296 [RAB33B] -> atg16l1/atg16l2
the complex of atg12 + atg5 + atg16l1/atg16l2 -> atg3
the complex of atg12 + atg5 + atg16l1/atg16l2 -> map1lc3cl group (indirect effect)
atg3 -> map1lc3cl group
prkcq -> map1lc3cl group (indirect effect)
atg4da group (atg4da, atg4b, atg4c, 141808975 [ATG4]) -> map1lc3cl group
141808021 [CFLAR] -| atg3
Phosphatidylethanolamine --- map1lc3cl group
map1lc3cl group --- sqstm1 group (sqstm1, nbr1a, nbr1b, optn, calcoco2, tax1bp1b, tax1bp1a, wdfy3)
sqstm1 group --- uba52 group (uba52, rps27a, ubc, 141791246 [UBB_C])
stx17 --- snap29
snap29 --- vamp8/141805281 [VAMP8]
ykt6 --- snap29
snap29 --- stx7l
map1lc3cl group --- epg5; plekhm1; vps11 group (vps11, vps16, vps18, vps33a, vps39, vps41); birc6; gorasp1a/141803863 [GORASP]/141807913 [GORASP]
epg5 --- rab7a/141795169 [RAB7A]
gorasp1a/141803863 [GORASP]/141807913 [GORASP] --- lamp1a/lamp2/lamp1b
vps11 group --- rab7a/141795169 [RAB7A]
plekhm1 --- rab7a/141795169 [RAB7A]

Genes
pik3c3 (141784361): phosphatidylinositol 3-kinase [K00914; EC 2.7.1.137]
pik3ca (141788832): phosphatidylinositol-4,5-bisphosphate 3-kinase catalytic subunit alpha/beta/delta [K00922; EC 2.7.1.153]
pik3cb (141797745): phosphatidylinositol-4,5-bisphosphate 3-kinase catalytic subunit alpha/beta/delta [K00922; EC 2.7.1.153]
pik3cd (141799041): phosphatidylinositol-4,5-bisphosphate 3-kinase catalytic subunit alpha/beta/delta [K00922; EC 2.7.1.153]
141804119: phosphatidylinositol-4,5-bisphosphate 3-kinase catalytic subunit alpha/beta/delta [K00922; EC 2.7.1.153]
141811081: phosphatidylinositol-4,5-bisphosphate 3-kinase catalytic subunit alpha/beta/delta [K00922; EC 2.7.1.153]
ptenb (141785035): phosphatidylinositol-3,4,5-trisphosphate 3-phosphatase and dual-specificity protein phosphatase PTEN [K01110; EC 3.1.3.16, 3.1.3.48, 3.1.3.67]
141795199: phosphatidylinositol-3,4,5-trisphosphate 3-phosphatase and dual-specificity protein phosphatase PTEN [K01110; EC 3.1.3.16, 3.1.3.48, 3.1.3.67]
ctsba (141788199): (RefSeq) cathepsin B [K01363; EC 3.4.22.1]
cts12 (141788623): (RefSeq) digestive cysteine proteinase 2 [K01365; EC 3.4.22.15]
ctsla (141790272): (RefSeq) cathepsin La [K01365; EC 3.4.22.15]
ctsl.1 (141806322): (RefSeq) cathepsin L.1 [K01365; EC 3.4.22.15]
ctsd (141787498): cathepsin D [K01379; EC 3.4.23.5]
napsa (141809559): cathepsin D [K01379; EC 3.4.23.5]
badb (141811291): Bcl-2-antagonist of cell death [K02158]
bcl2b (141804068): apoptosis regulator Bcl-2 [K02161]
141807643: apoptosis regulator Bcl-2 [K02161]
141788575: phosphoinositide-3-kinase regulatory subunit alpha/beta/delta [K02649]
pik3r3b (141789479): phosphoinositide-3-kinase regulatory subunit alpha/beta/delta [K02649]
141789959: phosphoinositide-3-kinase regulatory subunit alpha/beta/delta [K02649]
141804376: phosphoinositide-3-kinase regulatory subunit alpha/beta/delta [K02649]
pik3r2 (141804899): phosphoinositide-3-kinase regulatory subunit alpha/beta/delta [K02649]
pik3r1 (141805236): phosphoinositide-3-kinase regulatory subunit alpha/beta/delta [K02649]
141796286: GTPase HRas [K02833]
uba52 (141788937): ubiquitin-large subunit ribosomal protein L40e [K02927]
rps27a (141795451): ubiquitin-small subunit ribosomal protein S27Ae [K02977]
traf6 (141787399): TNF receptor-associated factor 6 [K03175; EC 2.3.2.27]
eif2s1b (141802008): translation initiation factor 2 subunit 1 [K03237]
prkacba (141789391): protein kinase A [K04345; EC 2.7.11.11]
prkacbb (141804161): protein kinase A [K04345; EC 2.7.11.11]
prkacab (141804180): protein kinase A [K04345; EC 2.7.11.11]
prkacaa (141809493): protein kinase A [K04345; EC 2.7.11.11]
raf1a (141799213): RAF proto-oncogene serine/threonine-protein kinase [K04366; EC 2.7.11.1]
map2k1 (141796303): mitogen-activated protein kinase kinase 1 [K04368; EC 2.7.12.2]
map2k2a (141788956): mitogen-activated protein kinase kinase 2 [K04369; EC 2.7.12.2]
map2k2b (141804398): mitogen-activated protein kinase kinase 2 [K04369; EC 2.7.12.2]
mapk1 (141790323): mitogen-activated protein kinase 1/3 [K04371; EC 2.7.11.24]
mapk3 (141808973): mitogen-activated protein kinase 1/3 [K04371; EC 2.7.11.24]
map3k7 (141801718): mitogen-activated protein kinase kinase kinase 7 [K04427; EC 2.7.11.25]
141806368: mitogen-activated protein kinase kinase kinase 7 [K04427; EC 2.7.11.25]
mapk8b (141784769): mitogen-activated protein kinase 8/9/10 (c-Jun N-terminal kinase) [K04440; EC 2.7.11.24]
mapk9 (141793069): mitogen-activated protein kinase 8/9/10 (c-Jun N-terminal kinase) [K04440; EC 2.7.11.24]
mapk8a (141794719): mitogen-activated protein kinase 8/9/10 (c-Jun N-terminal kinase) [K04440; EC 2.7.11.24]
mapk10 (141805197): mitogen-activated protein kinase 8/9/10 (c-Jun N-terminal kinase) [K04440; EC 2.7.11.24]
141791569: RAC serine/threonine-protein kinase [K04456; EC 2.7.11.1]
akt3a (141794677): RAC serine/threonine-protein kinase [K04456; EC 2.7.11.1]
akt2 (141797618): RAC serine/threonine-protein kinase [K04456; EC 2.7.11.1]
akt1 (141806291): RAC serine/threonine-protein kinase [K04456; EC 2.7.11.1]
akt3b (141807132): RAC serine/threonine-protein kinase [K04456; EC 2.7.11.1]
ins (141792005): insulin [K04526]
insb (141793692): insulin [K04526]
141795608: Bcl-2-like 1 (apoptosis regulator Bcl-X) [K04570]
bcl2l1 (141799854): Bcl-2-like 1 (apoptosis regulator Bcl-X) [K04570]
rps6kb1a (141791727): ribosomal protein S6 kinase beta [K04688; EC 2.7.11.1]
rps6kb1b (141797668): ribosomal protein S6 kinase beta [K04688; EC 2.7.11.1]
141804788: ribosomal protein S6 kinase beta [K04688; EC 2.7.11.1]
141808021: CASP8 and FADD-like apoptosis regulator [K04724]
141792534: inositol 1,4,5-triphosphate receptor type 1 [K04958]
itpr1b (141797415): inositol 1,4,5-triphosphate receptor type 1 [K04958]
igf1rb (141788322): insulin-like growth factor 1 receptor [K05087; EC 2.7.10.1]
igf1ra (141796115): insulin-like growth factor 1 receptor [K05087; EC 2.7.10.1]
tbk1 (141810689): TANK-binding kinase 1 [K05410; EC 2.7.11.10]
prkcda (141786204): novel protein kinase C delta type [K06068; EC 2.7.11.13]
prkcdb (141796389): novel protein kinase C delta type [K06068; EC 2.7.11.13]
pdpk1b (141785414): 3-phosphoinositide dependent protein kinase-1 [K06276; EC 2.7.11.1]
lamp1a (141788120): lysosomal-associated membrane protein 1/2 [K06528]
lamp2 (141793325): lysosomal-associated membrane protein 1/2 [K06528]
lamp1b (141808820): lysosomal-associated membrane protein 1/2 [K06528]
141785915: insulin receptor substrate 2 [K07187]
irs2b (141808191): insulin receptor substrate 2 [K07187]
irs4b (141811202): insulin receptor substrate 2 [K07187]
prkaa2 (141788682): 5'-AMP-activated protein kinase, catalytic alpha subunit [K07198; EC 2.7.11.31]
prkaa1 (141805512): 5'-AMP-activated protein kinase, catalytic alpha subunit [K07198; EC 2.7.11.31]
mtor (141798971): serine/threonine-protein kinase mTOR [K07203; EC 2.7.11.1]
rptor (141805452): regulatory associated protein of mTOR [K07204]
tsc1a (141790678): tuberous sclerosis 1 [K07206]
tsc1b (141805480): tuberous sclerosis 1 [K07206]
tsc2 (141801394): tuberous sclerosis 2 [K07207]
rhebl1 (141787690): Ras homolog enriched in brain [K07208]
rheb (141803820): Ras homolog enriched in brain [K07208]
stk11 (141804768): serine/threonine-protein kinase 11 [K07298; EC 2.7.11.1]
camkk2 (141805697): calcium/calmodulin-dependent protein kinase kinase 2 [K07359; EC 2.7.11.17]
kras (141796124): GTPase KRas [K07827]
141809809: GTPase KRas [K07827]
rras2 (141788374): Ras-related protein R-Ras2 [K07830]
rras (141809740): Ras-related protein R-Ras2 [K07830]
mrasa (141808232): Ras-related protein M-Ras [K07831]
141795081: Ras-related protein Rab-1A [K07874]
rab1aa (141809431): Ras-related protein Rab-1A [K07874]
rab1ba (141811297): Ras-related protein Rab-1A [K07874]
rab7a (141787743): ras-related protein Rab-7a [K07897; EC 3.6.5.2]
141795169: ras-related protein rab7-like [K07897; EC 3.6.5.2]
141808296: ras-related protein Rab-33B-like isoform X1 [K07920]
141791991: Ras-related protein Rab-39B [K07925]
rab42a (141803344): Ras-related protein Rab-39B [K07925]
rab39bb (141811302): Ras-related protein Rab-39B [K07925]
mlst8 (141784841): target of rapamycin complex subunit LST8 [K08266]
epas1a (141785608): hypoxia-inducible factor 1 alpha [K08268]
hif1al (141797550): hypoxia-inducible factor 1 alpha [K08268]
hif1aa (141806177): hypoxia-inducible factor 1 alpha [K08268]
ulk2 (141797526): serine/threonine-protein kinase ULK2 [K08269; EC 2.7.11.1]
ddit4 (141785358): DNA-damage-inducible transcript 4 [K08270]
141795384: DNA-damage-inducible transcript 4 [K08270]
atg13 (141785943): autophagy-related protein 13 [K08331]
pik3r4 (141800898): phosphoinositide-3-kinase, regulatory subunit 4 [K08333; EC 2.7.11.1]
becn1 (141785546): beclin [K08334]
atg12 (141800987): ubiquitin-like protein ATG12 [K08336]
atg7 (141797733): ubiquitin-like modifier-activating enzyme ATG7 [K08337]
atg5 (141800756): autophagy-related protein 5 [K08339]
141788357: gamma-aminobutyric acid receptor-associated protein-like 2 [K08341]
atg4da (141786382): cysteine protease ATG4 [K08342; EC 3.4.22.-]
atg4b (141789282): cysteine protease ATG4 [K08342; EC 3.4.22.-]
atg4c (141789637): cysteine protease ATG4 [K08342; EC 3.4.22.-]
141808975: cysteine protease ATG4 [K08342; EC 3.4.22.-]
atg3 (141785954): ubiquitin-like-conjugating enzyme ATG3 [K08343]
stx7l (141801483): syntaxin 7 [K08488]
stx17 (141800784): syntaxin 17 [K08491]
snap29 (141790461): synaptosomal-associated protein 29 [K08509]
vamp8 (141789835): vesicle-associated membrane protein 8 [K08512]
141805281: vesicle-associated membrane protein 8 [K08512]
ykt6 (141790499): synaptobrevin homolog YKT6 [K08516]
141791246: ubiquitin B/C [K08770]
ubc (141805070): ubiquitin B/C [K08770]
dapk2a (141788009): death-associated protein kinase [K08803; EC 2.7.11.1]
dapk1 (141790286): death-associated protein kinase [K08803; EC 2.7.11.1]
dapk2b (141796544): death-associated protein kinase [K08803; EC 2.7.11.1]
141803378: death-associated protein kinase [K08803; EC 2.7.11.1]
dapk3 (141804804): death-associated protein kinase [K08803; EC 2.7.11.1]
ern2 (141801702): serine/threonine-protein kinase/endoribonuclease IRE1 [K08852; EC 2.7.11.1, 3.1.26.-]
ern1 (141809130): serine/threonine-protein kinase/endoribonuclease IRE1 [K08852; EC 2.7.11.1, 3.1.26.-]
eif2ak3 (141806485): eukaryotic translation initiation factor 2-alpha kinase 3 [K08860; EC 2.7.11.1]
map1lc3cl (141793346): microtubule-associated protein 1 light chain [K10435]
map1lc3a (141796899): microtubule-associated protein 1 light chain [K10435]
map1lc3b (141797084): microtubule-associated protein 1 light chain [K10435]
map1lc3c (141809482): microtubule-associated protein 1 light chain [K10435]
birc6 (141795431): baculoviral IAP repeat-containing protein 6 (apollon) [K10586; EC 2.3.2.23]
hmgb1a (141791265): high mobility group protein B1 [K10802]
hmgb1b (141798342): high mobility group protein B1 [K10802]
141806212: endophilin-B1 [K11248]
sh3glb1a (141807720): endophilin-B1 [K11248]
tank (141808558): TRAF family member-associated NF-kappa-B activator [K12650]
sqstm1 (141793940): sequestosome 1 [K14381]
bnip4 (141794933): BCL2/adenovirus E1B 19 kDa protein-interacting protein 3 [K15464]
141805575: BCL2/adenovirus E1B 19 kDa protein-interacting protein 3 [K15464]
akt1s1 (141809150): proline-rich AKT1 substrate 1 [K16184]
rraga (141791613): Ras-related GTP-binding protein A/B [K16185]
rragca (141801370): Ras-related GTP-binding protein C/D [K16186]
rragcb (141803109): Ras-related GTP-binding protein C/D [K16186]
rragd (141807089): Ras-related GTP-binding protein C/D [K16186]
eif2ak4 (141806557): eukaryotic translation initiation factor 2-alpha kinase 4 [K16196; EC 2.7.11.1]
rb1cc1 (141804126): RB1-inducible coiled-coil protein 1 [K17589]
141798293: zinc finger FYVE domain-containing protein 1 [K17603]
zfyve1 (141801737): zinc finger FYVE domain-containing protein 1 [K17603]
141806717: zinc finger FYVE domain-containing protein 1-like [K17603]
igbp1 (141793553): immunoglobulin-binding protein 1 [K17606]
atg10 (141804014): ubiquitin-like-conjugating enzyme ATG10 [K17888]
atg14 (141806008): beclin 1-associated autophagy-related key regulator [K17889]
atg16l1 (141798153): autophagy-related protein 16-1 [K17890]
atg2a (141793275): autophagy-related protein 2 [K17906]
atg2b (141806197): autophagy-related protein 2 [K17906]
atg9b (141804488): autophagy-related protein 9 [K17907]
atg9a (141806973): autophagy-related protein 9 [K17907]
141809153: WD repeat domain phosphoinositide-interacting protein 1-like [K17908]
nbr1a (141785067): next to BRCA1 gene 1 protein [K17987]
nbr1b (141809405): next to BRCA1 gene 1 protein [K17987]
prkcq (141810757): novel protein kinase C theta type [K18052; EC 2.7.11.13]
mtmr3 (141790113): myotubularin-related protein 3/4 [K18082; EC 3.1.3.48, 3.1.3.64, 3.1.3.95]
mtmr4 (141791442): myotubularin-related protein 3/4 [K18082; EC 3.1.3.48, 3.1.3.64, 3.1.3.95]
mtmr14 (141791070): myotubularin-related protein 14 [K18086; EC 3.1.3.64, 3.1.3.95]
rubcn (141788779): run domain Beclin-1 interacting and cysteine-rich containing protein [K19330]
atg101 (141791234): autophagy-related protein 101 [K19730]
optn (141810568): optineurin [K19946]
vps11 (141792137): vacuolar protein sorting-associated protein 11 [K20179]
vps16 (141785838): vacuolar protein sorting-associated protein 16 [K20180]
vps18 (141802232): vacuolar protein sorting-associated protein 18 [K20181]
vps33a (141791021): vacuolar protein sorting-associated protein 33A [K20182]
vps39 (141806799): Vam6/Vps39-like protein vacuolar protein sorting-associated protein 39 [K20183]
vps41 (141807291): vacuolar protein sorting-associated protein 41 [K20184]
141795621: DEP domain-containing mTOR-interacting protein [K20402]
deptor (141801072): DEP domain-containing mTOR-interacting protein [K20402]
atg16l2 (141797513): autophagy-related protein 16-2 [K20868]
supt20h (141791552): transcription factor SPT20 homolog [K21245]
nrbf2b (141784745): nuclear receptor-binding factor 2 [K21246]
tp53inp2b (141799847): tumor protein p53-inducible nuclear protein 2 [K21247]
141791833: vacuole membrane protein 1 [K21248]
vmp1 (141797349): vacuole membrane protein 1 [K21248]
uvrag (141792244): UV radiation resistance-associated gene protein [K21249]
tax1bp1b (141800280): Tax1-binding protein 1 [K21347]
tax1bp1a (141803022): Tax1-binding protein 1 [K21347]
calcoco2 (141784714): calcium-binding and coiled-coil domain-containing protein 2 [K21348]
ulk1a (141791060): serine/threonine-protein kinase ULK1 [K21357; EC 2.7.11.1]
ulk1b (141805300): serine/threonine-protein kinase ULK1 [K21357; EC 2.7.11.1]
wdfy3 (141789860): WD repeat and FYVE domain-containing protein 3 [K22262]
wdr45b (141784850): WD repeat-containing protein 45 [K22991]
wdr45 (141805442): WD repeat-containing protein 45 [K22991]
plekhm1 (141785337): pleckstrin homology domain-containing family M member 1 [K23282]
c9orf72 (141806885): guanine nucleotide exchange protein C9orf72 [K23609]
wdr41 (141805379): WD repeat-containing protein 41 [K23610]
smcr8a (141809914): guanine nucleotide exchange protein SMCR8 [K23611]
smcr8b (141811043): guanine nucleotide exchange protein SMCR8 [K23611]
epg5 (141790228): ectopic P granules protein 5 [K23883]
141803863: Golgi reassembly-stacking protein [K26797]
gorasp1a (141804091): Golgi reassembly-stacking protein [K26797]
141807913: Golgi reassembly-stacking protein [K26797]
